Organism: Oryza sativa ssp. indica
Source: MapMan bin assignment (PLAZA 5.0)

Genes assigned to this bin (2):
- OsR498G0102748600.01
- OsR498G1119478500.01

MapMan bin: Vesicle trafficking > post-Golgi trafficking > target membrane fusion > membrane fusion complexes > Qc-type SNARE components > SYP6-group component
Identifier: 22.3.5.1.4.2
Parent bin: Vesicle trafficking > post-Golgi trafficking > target membrane fusion > membrane fusion complexes > Qc-type SNARE components
